Organism: Neogale vison. Proteins placed by automatic annotation (unreviewed entries).

Sub-pathway: L-citrulline from L-ornithine and carbamoyl phosphate
Step 1 of 1: ornithine carbamoyltransferase (EC 2.1.3.3). Genes: OTC (A0A8C7B4T6)
  carbamoyl phosphate + L-ornithine = L-citrulline + phosphate + H(+) [RHEA:19513]

Sub-pathway: (N(omega)-L-arginino)succinate from L-aspartate and L-citrulline
Step 1 of 1: argininosuccinate synthase (EC 6.3.4.5). Genes: ASS1 (A0A8C7BDG3)
  L-citrulline + L-aspartate + ATP = 2-(N(omega)-L-arginino)succinate + AMP + diphosphate + H(+) [RHEA:10932]

Sub-pathway: L-arginine and fumarate from (N(omega)-L-arginino)succinate
Step 1 of 1: argininosuccinate lyase (EC 4.3.2.1). Genes: ARLY (U6D6A9), ENSNVIG00000017239.1 (A0A8C7BG47)
  2-(N(omega)-L-arginino)succinate = fumarate + L-arginine [RHEA:24020]

Sub-pathway: L-ornithine and urea from L-arginine
Step 1 of 1: arginase (EC 3.5.3.1). Genes: ENSNVIG00000016641.1 (A0A8C7BDT4), ARG1 (A0A8C7C0I7), ENSNVIG00000009284.1 (A0A8C7ENS7)
  L-arginine + H2O = urea + L-ornithine [RHEA:20569]

Pathway: urea cycle (nitrogen metabolism) in Neogale vison.
